A KEGG organism pathway
Organism: Streptomyces lunaelactis (Prokaryotes > Bacteria > Actinomycetota > Streptomyces)
Derived from the reference map by orthology, which does not show that the pathway is active here.

## Reaction sequence 1
1) Acetyl-CoA <=> Acetyl phosphate. Acetyl-CoA + Orthophosphate <=> CoA + Acetyl phosphate (R00230, EC 2.3.1.8). Catalysed by phosphate acetyltransferase: SLUN_27370.
2) Acetyl phosphate <=> Acetate. ATP + Acetate <=> ADP + Acetyl phosphate (R00315, EC 2.7.2.1). Catalysed by acetate kinase: SLUN_27365.

## Further reactions
  L-Cysteate => Taurine. L-Cysteate <=> Taurine + CO2 (R01682, EC 4.1.1.15). Catalysed by glutamate decarboxylase: SLUN_22350.
  2-Oxoglutarate + Taurine => L-Glutamate + Sulfoacetaldehyde. Taurine + 2-Oxoglutarate <=> Sulfoacetaldehyde + L-Glutamate (R01684, EC 2.6.1.55). Catalysed by taurine---2-oxoglutarate transaminase: SLUN_21600.
  L-Glutamate => 2-Oxoglutarate. L-Glutamate + NAD+ + H2O <=> 2-Oxoglutarate + Ammonia + NADH + H+ (R00243, EC 1.4.1.2). Catalysed by glutamate dehydrogenase: SLUN_15295.
  Taurine => 5-L-Glutamyl-taurine. (5-L-Glutamyl)-peptide + Taurine <=> Peptide + 5-L-Glutamyl-taurine (R01687, EC 2.3.2.2). Catalysed by gamma-glutamyltranspeptidase / glutathione hydrolase: ggt (SLUN_32310).
  L-Alanine <=> Pyruvate. L-Alanine + NAD+ + H2O <=> Pyruvate + Ammonia + NADH + H+ (R00396, EC 1.4.1.1). Catalysed by alanine dehydrogenase: ald (SLUN_08495).
  3-Sulfino-L-alanine => Hypotaurine. 3-Sulfino-L-alanine <=> Hypotaurine + CO2 (R02466, EC 4.1.1.15). Catalysed by glutamate decarboxylase: SLUN_22350.

## Compounds on the reference map, across all species
Pyruvate; Acetyl-CoA; L-Glutamate; 2-Oxoglutarate; Acetate; L-Alanine; Acetaldehyde; Sulfite; L-Cysteine; Acetyl phosphate; Taurine; L-Cysteate; Hypotaurine; Sulfoacetaldehyde; 3-Sulfino-L-alanine; Cysteamine; Taurocyamine; N-Phosphotaurocyamine; Taurocholate; 2-Hydroxyethanesulfonate; 5-L-Glutamyl-taurine; Aminoacetaldehyde; Sulfoacetate; Sulfoacetyl-CoA

The pathway described above: Taurine and hypotaurine metabolism - Streptomyces lunaelactis
KEGG pathway slk00430
Class: Metabolism > Metabolism of other amino acids

## Modules complete in this genome
  Phosphate acetyltransferase-acetate kinase pathway, acetyl-CoA => acetate (M00579)

## Related pathways
  Cysteine and methionine metabolism; Cyanoamino acid metabolism; Glutathione metabolism; Pyruvate metabolism; Sulfur metabolism
